Vitamin E metabolism in Drosophila melanogaster
Subsystem of Fruitfly-GEM, a genome-scale metabolic model of Drosophila melanogaster, version 2.1.0. It holds 34 reactions and 74 genes.

1. unspecific monooxygenase (7,8-Epoxy-8Alpha-Hydroperoxytocopherone), EC 1.14.14.1
   H2O + 7,8-Epoxy-8Alpha-Hydroperoxytocopherone <=> H2O2 + 5,6-Epoxy-Alpha-Tocopheryl Quinone  (cytosol)
   Evidence: PMID 10385606

2. 4Alpha,5-Epoxy-8Alpha-Hydroperoxytocopherone hydrolysis
   H2O + 4Alpha,5-Epoxy-8Alpha-Hydroperoxytocopherone <=> H2O2 + 2,3-Epoxy-Alpha-Tocopheryl Quinone  (cytosol)
   Evidence: PMID 10385606

3. alpha-tocotrienol to alpha-tocotrienoxyl radical conversion
   alpha-tocotrienol + monodehydroascorbate <=> alpha-tocotrienoxyl radical + ascorbate  (cytosol)
   Evidence: PMID 11160563

4. 3-hydroxyacyl-CoA dehydrogenase (13-carboxy-alpha-tocotrienol), EC 1.1.1.35, 1.3.3.6, 2.3.1.176, 2.3.1.16, 3.1.2.2, 4.2.1.17, 5.1.99.4, 6.2.1.-
   13-carboxy-alpha-tocotrienol + ATP + CoA + 2 H2O + NAD+ => 11-carboxy-alpha-tocotrienol + AMP + 2 H+ + NADH + PPi + propanoyl-CoA  (mitochondria)
   Genes: Mtpα and Mtpβ

5. 3-hydroxyacyl-CoA dehydrogenase (11-carboxy-alpha-tocotrienol), EC 1.1.1.35, 1.3.1.34, 1.3.3.6, 2.3.1.16, 3.1.2.2, 3.1.2.27, 4.2.1.17, 5.1.99.4, 5.3.3.8, 6.2.1.-
   11-carboxy-alpha-tocotrienol + ATP + CoA + FAD + 2 H2O + NAD+ => 9-carboxy-alpha-tocotrienol + acetyl-CoA + AMP + FADH2 + 2 H+ + NADH + PPi  (mitochondria)
   Genes: Egm and Mtpα and Mtpβ

6. 9-carboxy-alpha-tocotrienol oxidation
   9-carboxy-alpha-tocotrienol + ATP + CoA + 2 H2O + NAD+ => 7-carboxy-alpha-tocotrienol + AMP + 2 H+ + NADH + PPi + propanoyl-CoA  (mitochondria)
   Genes: Echs1 and scu and yip2
   Note: Acyl-CoA synthetase and thioesterase steps included in this lumped reaction have no identified enzyme; the thiolase (ACAA2) is inferred from its broad-chain mitochondrial activity.

7. 3-hydroxyacyl-CoA dehydrogenase (7-carboxy-alpha-tocotrienol), EC 1.1.1.35, 1.3.1.34, 1.3.3.6, 2.3.1.16, 3.1.2.2, 3.1.2.27, 4.2.1.17, 5.1.99.4, 5.3.3.8, 6.2.1.-
   7-carboxy-alpha-tocotrienol + ATP + CoA + FAD + 2 H2O + NAD+ + NADPH => 5-carboxy-alpha-chromanol + acetyl-CoA + AMP + FADH2 + H+ + NADH + NADP+ + PPi  (mitochondria)
   Genes: Egm and (CG4592 or CG4594 or CG4598 or Dci) and Echs1 and scu and yip2
   Evidence: PMID 12368403
   Note: The 4-methyl-branched dienoyl intermediate is reduced by DECR1 and isomerised by ECI1/ECI2, as the saturated product (CMBHC) detected in HepG2 cells requires (PMID:12368403); activity of these enzymes on this substrate is inferred. Acyl-CoA synthetase and thioesterase steps included in this lumped reaction have no identified enzyme; the thiolase (ACAA2) is inferred from its broad-chain mitochondrial activity.

8. 3-hydroxyacyl-CoA dehydrogenase (5-carboxy-alpha-chromanol), EC 1.1.1.35, 1.3.3.6, 2.3.1.176, 2.3.1.16, 3.1.2.2, 4.2.1.17, 5.1.99.4, 6.2.1.-
   5-carboxy-alpha-chromanol + ATP + CoA + FAD + 2 H2O + NAD+ => 3-carboxy-alpha-chromanol + AMP + FADH2 + 2 H+ + NADH + PPi + propanoyl-CoA  (mitochondria)
   Genes: Amacr and CG3902 and Echs1 and scu and yip2
   Note: Acyl-CoA synthetase and thioesterase steps included in this lumped reaction have no identified enzyme; the thiolase (ACAA2) is inferred from its broad-chain mitochondrial activity.

9. 13-carboxy-gamma-tocotrienol oxidation
   13-carboxy-gamma-tocotrienol + ATP + CoA + 2 H2O + NAD+ => 11-carboxy-gamma-tocotrienol + AMP + 2 H+ + NADH + PPi + propanoyl-CoA  (mitochondria)
   Genes: Mtpα and Mtpβ

10. 3-hydroxyacyl-CoA dehydrogenase (11-carboxy-gamma-tocotrienol), EC 1.1.1.35, 1.3.1.34, 1.3.3.6, 2.3.1.16, 3.1.2.2, 3.1.2.27, 4.2.1.17, 5.1.99.4, 5.3.3.8, 6.2.1.-
   11-carboxy-gamma-tocotrienol + ATP + CoA + FAD + 2 H2O + NAD+ => 9-carboxy-gamma-tocotrienol + acetyl-CoA + AMP + FADH2 + 2 H+ + NADH + PPi  (mitochondria)
   Genes: Egm and Mtpα and Mtpβ

11. 3-hydroxyacyl-CoA dehydrogenase (9-carboxy-gamma-tocotrienol), EC 1.1.1.35, 1.3.3.6, 2.3.1.176, 2.3.1.16, 3.1.2.2, 4.2.1.17, 5.1.99.4, 6.2.1.-
   9-carboxy-gamma-tocotrienol + ATP + CoA + 2 H2O + NAD+ => 7-carboxy-gamma-tocotrienol + AMP + 2 H+ + NADH + PPi + propanoyl-CoA  (mitochondria)
   Genes: Echs1 and scu and yip2
   Note: Acyl-CoA synthetase and thioesterase steps included in this lumped reaction have no identified enzyme; the thiolase (ACAA2) is inferred from its broad-chain mitochondrial activity.

12. 3-hydroxyacyl-CoA dehydrogenase (7-carboxy-gamma-tocotrienol), EC 1.1.1.35, 1.3.1.34, 1.3.3.6, 2.3.1.16, 3.1.2.2, 3.1.2.27, 4.2.1.17, 5.1.99.4, 5.3.3.8, 6.2.1.-
   7-carboxy-gamma-tocotrienol + ATP + CoA + FAD + 2 H2O + NAD+ + NADPH => 5-carboxy-gamma-chromanol + acetyl-CoA + AMP + FADH2 + H+ + NADH + NADP+ + PPi  (mitochondria)
   Genes: Egm and (CG4592 or CG4594 or CG4598 or Dci) and Echs1 and scu and yip2
   Evidence: PMID 12368403
   Note: The 4-methyl-branched dienoyl intermediate is reduced by DECR1 and isomerised by ECI1/ECI2, as the saturated product (CMBHC) detected in HepG2 cells requires (PMID:12368403); activity of these enzymes on this substrate is inferred. Acyl-CoA synthetase and thioesterase steps included in this lumped reaction have no identified enzyme; the thiolase (ACAA2) is inferred from its broad-chain mitochondrial activity.

13. 3-hydroxyacyl-CoA dehydrogenase (5-carboxy-gamma-chromanol), EC 1.1.1.35, 1.3.3.6, 2.3.1.176, 2.3.1.16, 3.1.2.2, 4.2.1.17, 5.1.99.4, 6.2.1.-
   5-carboxy-gamma-chromanol + ATP + CoA + FAD + 2 H2O + NAD+ => AMP + FADH2 + gamma-carboxyethyl-hydroxychroman + 2 H+ + NADH + PPi + propanoyl-CoA  (mitochondria)
   Genes: Amacr and CG3902 and Echs1 and scu and yip2
   Note: Acyl-CoA synthetase and thioesterase steps included in this lumped reaction have no identified enzyme; the thiolase (ACAA2) is inferred from its broad-chain mitochondrial activity.

14. 5-nitro-gamma-tocopherol to gamma-tocopheroxyl-radical conversion
   5-nitro-gamma-tocopherol <=> gamma-tocopheroxyl-radical + nitrite  (cytosol)
   Evidence: PMID 11890747, 9789014

15. acyl-CoA oxidase (gamma-tocopheroxyl-radical), EC 1.3.3.6
   gamma-tocopheroxyl-radical + H2O <=> 8alpha-hydroxy-gamma-tocopherone + H+  (cytosol)
   Evidence: PMID 10385606, 11722951, 9789014

16. 8alpha-hydroxy-gamma-tocopherone to gamma-tocopheroxyl-radical conversion
   8alpha-hydroxy-gamma-tocopherone <=> gamma-tocopheroxyl-radical + hydroxide  (cytosol)
   Evidence: PMID 10385606, 9789014, 11722951

17. gamma-tocopheroxyl-radical to gamma-tocopherol conversion
   gamma-tocopheroxyl-radical + H+ <=> gamma-tocopherol  (cytosol)
   Evidence: PMID 9789014

18. 5-nitro-gamma-tocopherol hydrolysis
   5-nitro-gamma-tocopherol + H2O <=> gamma-tocopherol + H+ + peroxynitrite  (cytosol)
   Evidence: PMID 11890747

19. 8alpha-hydroxy-gamma-tocopherone to gamma-tocopheryl-quinone conversion
   8alpha-hydroxy-gamma-tocopherone <=> gamma-tocopheryl-quinone  (cytosol)
   Evidence: PMID 9789014, 11722951

20. nitrosoperoxycarbonate decarboxylation
   nitrosoperoxycarbonate => CO2 + peroxynitrite  (cytosol)
   Evidence: PMID 9425126

21. 13-carboxy-gamma-tocopherol oxidation
   13-carboxy-gamma-tocopherol + ATP + CoA + FAD + 2 H2O + NAD+ => 11-carboxy-gamma-chromanol + AMP + FADH2 + 2 H+ + NADH + PPi + propanoyl-CoA  (mitochondria)
   Genes: Egm and Mtpα and Mtpβ
   Note: C12' of 13'-carboxy-tocopherol is a stereocentre; its configuration after CYP4F2 omega-hydroxylation is not known, so whether AMACR is needed in this round is not known.

22. 3-hydroxyacyl-CoA dehydrogenase (11-carboxy-gamma-chromanol), EC 1.1.1.35, 1.3.3.6, 2.3.1.176, 2.3.1.16, 3.1.2.2, 4.2.1.17, 5.1.99.4, 6.2.1.-
   11-carboxy-gamma-chromanol + ATP + CoA + FAD + 2 H2O + NAD+ => 9-carboxy-gamma-chromanol + acetyl-CoA + AMP + FADH2 + 2 H+ + NADH + PPi  (mitochondria)
   Genes: Egm and Mtpα and Mtpβ

23. 3-hydroxyacyl-CoA dehydrogenase (9-carboxy-gamma-chromanol), EC 1.1.1.35, 1.3.3.6, 2.3.1.176, 2.3.1.16, 3.1.2.2, 4.2.1.17, 5.1.99.4, 6.2.1.-
   9-carboxy-gamma-chromanol + ATP + CoA + FAD + 2 H2O + NAD+ => 7-carboxy-gamma-chromanol + AMP + FADH2 + 2 H+ + NADH + PPi + propanoyl-CoA  (mitochondria)
   Genes: Amacr and Egm and Echs1 and scu and yip2
   Note: Acyl-CoA synthetase and thioesterase steps included in this lumped reaction have no identified enzyme; the thiolase (ACAA2) is inferred from its broad-chain mitochondrial activity.

24. 3-hydroxyacyl-CoA dehydrogenase (7-carboxy-gamma-chromanol), EC 1.1.1.35, 1.3.3.6, 2.3.1.176, 2.3.1.16, 3.1.2.2, 4.2.1.17, 5.1.99.4, 6.2.1.-
   7-carboxy-gamma-chromanol + ATP + CoA + FAD + 2 H2O + NAD+ => 5-carboxy-gamma-chromanol + acetyl-CoA + AMP + FADH2 + 2 H+ + NADH + PPi  (mitochondria)
   Genes: Egm and Echs1 and scu and yip2
   Note: Acyl-CoA synthetase and thioesterase steps included in this lumped reaction have no identified enzyme; the thiolase (ACAA2) is inferred from its broad-chain mitochondrial activity.

25. 13-carboxy-alpha-tocopherol oxidation
   13-carboxy-alpha-tocopherol + ATP + CoA + FAD + 2 H2O + NAD+ => 11-carboxy-alpha-chromanol + AMP + FADH2 + 2 H+ + NADH + PPi + propanoyl-CoA  (mitochondria)
   Genes: Egm and Mtpα and Mtpβ
   Note: C12' of 13'-carboxy-tocopherol is a stereocentre; its configuration after CYP4F2 omega-hydroxylation is not known, so whether AMACR is needed in this round is not known.

26. 3-hydroxyacyl-CoA dehydrogenase (11-carboxy-alpha-chromanol), EC 1.1.1.35, 1.3.3.6, 2.3.1.176, 2.3.1.16, 3.1.2.2, 4.2.1.17, 5.1.99.4, 6.2.1.-
   11-carboxy-alpha-chromanol + ATP + CoA + FAD + 2 H2O + NAD+ => 9-carboxy-alpha-chromanol + acetyl-CoA + AMP + FADH2 + 2 H+ + NADH + PPi  (mitochondria)
   Genes: Egm and Mtpα and Mtpβ

27. 3-hydroxyacyl-CoA dehydrogenase (9-carboxy-alpha-chromanol), EC 1.1.1.35, 1.3.3.6, 2.3.1.176, 2.3.1.16, 3.1.2.2, 4.2.1.17, 5.1.99.4, 6.2.1.-
   9-carboxy-alpha-chromanol + ATP + CoA + FAD + 2 H2O + NAD+ => 7-carboxy-alpha-chromanol + AMP + FADH2 + 2 H+ + NADH + PPi + propanoyl-CoA  (mitochondria)
   Genes: Amacr and Egm and Echs1 and scu and yip2
   Note: Acyl-CoA synthetase and thioesterase steps included in this lumped reaction have no identified enzyme; the thiolase (ACAA2) is inferred from its broad-chain mitochondrial activity.

28. 7-carboxy-alpha-chromanol oxidation
   7-carboxy-alpha-chromanol + ATP + CoA + FAD + 2 H2O + NAD+ => 5-carboxy-alpha-chromanol + acetyl-CoA + AMP + FADH2 + 2 H+ + NADH + PPi  (mitochondria)
   Genes: Egm and Echs1 and scu and yip2
   Note: Acyl-CoA synthetase and thioesterase steps included in this lumped reaction have no identified enzyme; the thiolase (ACAA2) is inferred from its broad-chain mitochondrial activity.

29. 8alpha-hydroxytocopherone to alpha-tocopheryl quinone conversion
   8alpha-hydroxytocopherone <=> alpha-tocopheryl quinone  (cytosol)
   Evidence: PMID 10385606

30. NADH:ubiquinone oxidoreductase (alpha-tocopheryl quinone), EC 7.1.1.2
   alpha-tocopheryl quinone [cytosol] + 5 H+ [mitochondria] + NADH [mitochondria] => alpha-tocopheryl hydroquinone [cytosol] + 4 H+ [inner mitochondria] + NAD+ [mitochondria]
   Genes: ND-ACP and ND-75 and ND-B15 and (CG40472 or ND-AGGG) and ND-B18 and ND-23 and (ND-20 or ND-20L) and ND-B12 and ND-19 and ND-MWFE and ND-13B and ND-42 and ND-B8 and ND-SGDH and ND-39 and ND-PDSW and ND-13A and NP15.6 and ND-B22 and ND-B14.5B and ND-49 and ND-18 and ND-ASHI and ND-51 and ND-15 and ND-B14.7 and ND-24 and ND-MNLL and ND-B17.2 and ND-B14 and ND-B16.6 and ND-MLRQ and mt:ND2 and mt:ND5 and mt:ND3 and mt:ND4 and mt:ND1 and mt:ND4L and ND-30 and ND-B14.5A
   Evidence: PMID 16569397

31. glucuronosyltransferase (gamma-carboxyethyl-hydroxychroman), EC 2.4.1.17
   gamma-carboxyethyl-hydroxychroman + UDP-glucuronate => gamma-CEHC-glucuronide + UDP  (cytosol)
   Genes: Ugt35C1 or Ugt35E1 or Ugt302K1 or Ugt49B2 or Ugt303B3 or Ugt305A1 or Ugt307A1 or Ugt37A3 or Ugt37D1 or Ugt302C1 or Ugt49B1 or Ugt49C1 or Ugt36D1 or Ugt301D1 or Ugt302E1 or Ugt35A1 or Ugt35B1 or Ugt35D1 or Ugt35E2
   Evidence: PMID 10191290

32. klotho (gamma-CEHC-glucuronide), EC 3.2.1.31
   gamma-CEHC-glucuronide + H2O <=> gamma-carboxyethyl-hydroxychroman + glucuronate + H+  (cytosol)
   Genes: CG9701
   Evidence: PMID 10191290

33. glucuronosyltransferase (3-carboxy-alpha-chromanol), EC 2.4.1.17
   3-carboxy-alpha-chromanol + UDP-glucuronate => alpha-CEHC-glucuronide + UDP  (cytosol)
   Genes: Ugt35C1 or Ugt35E1 or Ugt302K1 or Ugt49B2 or Ugt303B3 or Ugt305A1 or Ugt307A1 or Ugt37A3 or Ugt37D1 or Ugt302C1 or Ugt49B1 or Ugt49C1 or Ugt36D1 or Ugt301D1 or Ugt302E1 or Ugt35A1 or Ugt35B1 or Ugt35D1 or Ugt35E2
   Evidence: PMID 10191290

34. klotho (alpha-CEHC-glucuronide), EC 3.2.1.31
   alpha-CEHC-glucuronide + H2O => 3-carboxy-alpha-chromanol + glucuronate + H+  (cytosol)
   Genes: CG9701
   Evidence: PMID 10191290, 11818531, 11087858, 10690708

Genes: Mtpα, Mtpβ, Egm, Echs1, scu, yip2, CG4592, CG4594, CG4598, Dci, Amacr, CG3902, Ugt35C1, Ugt35E1, Ugt302K1, Ugt49B2, Ugt303B3, Ugt305A1, Ugt307A1, Ugt37A3, Ugt37D1, Ugt302C1, Ugt49B1, Ugt49C1, Ugt36D1, Ugt301D1, Ugt302E1, Ugt35A1, Ugt35B1, Ugt35D1, Ugt35E2, CG9701, ND-ACP, ND-75, ND-B15, CG40472, ND-AGGG, ND-B18, ND-23, ND-20, ND-20L, ND-B12, ND-19, ND-MWFE, ND-13B, ND-42, ND-B8, ND-SGDH, ND-39, ND-PDSW, ND-13A, NP15.6, ND-B22, ND-B14.5B, ND-49, ND-18, ND-ASHI, ND-51, ND-15, ND-B14.7, ND-24, ND-MNLL, ND-B17.2, ND-B14, ND-B16.6, ND-MLRQ, mt:ND2, mt:ND5, mt:ND3, mt:ND4, mt:ND1, mt:ND4L, ND-30, ND-B14.5A